Protein homeostasis > autophagy > phagophore expansion > ATG8-binding cargo receptor activities > cargo receptor protein (PUX7/8/9/13)
Coffea canephora, MapMan bin assignment (PLAZA 5.0)

Identifier: 19.3.3.1.4
Parent bin: Protein homeostasis > autophagy > phagophore expansion > ATG8-binding cargo receptor activities

Genes assigned to this bin (2):
- Cc08_g14060
- Cc11_g03300
